# Ciclev10015354m.g targets (part 1 of 4)

Organism: Citrus clementina
Source: PlantRegMap
Method: promoter scan with the factor's binding motif, no further support

Genes with the motif in their promoter (5709):
Ciclev10000001m.g, Ciclev10000005m.g, Ciclev10000007m.g, Ciclev10000008m.g, Ciclev10000010m.g, Ciclev10000013m.g, Ciclev10000014m.g, Ciclev10000021m.g, Ciclev10000023m.g, Ciclev10000024m.g, Ciclev10000027m.g, Ciclev10000030m.g, Ciclev10000033m.g, Ciclev10000034m.g, Ciclev10000037m.g, Ciclev10000047m.g, Ciclev10000052m.g, Ciclev10000059m.g, Ciclev10000060m.g, Ciclev10000063m.g, Ciclev10000065m.g, Ciclev10000072m.g, Ciclev10000078m.g, Ciclev10000080m.g, Ciclev10000083m.g,
Ciclev10000084m.g, Ciclev10000092m.g, Ciclev10000093m.g, Ciclev10000095m.g, Ciclev10000097m.g, Ciclev10000103m.g, Ciclev10000108m.g, Ciclev10000111m.g, Ciclev10000118m.g, Ciclev10000123m.g, Ciclev10000125m.g, Ciclev10000128m.g, Ciclev10000131m.g, Ciclev10000147m.g, Ciclev10000151m.g, Ciclev10000154m.g, Ciclev10000155m.g, Ciclev10000162m.g, Ciclev10000167m.g, Ciclev10000174m.g, Ciclev10000178m.g, Ciclev10000179m.g, Ciclev10000185m.g, Ciclev10000192m.g, Ciclev10000199m.g,
Ciclev10000205m.g, Ciclev10000208m.g, Ciclev10000209m.g, Ciclev10000215m.g, Ciclev10000221m.g, Ciclev10000223m.g, Ciclev10000228m.g, Ciclev10000237m.g, Ciclev10000238m.g, Ciclev10000267m.g, Ciclev10000269m.g, Ciclev10000273m.g, Ciclev10000275m.g, Ciclev10000277m.g, Ciclev10000281m.g, Ciclev10000286m.g, Ciclev10000290m.g, Ciclev10000301m.g, Ciclev10000306m.g, Ciclev10000315m.g, Ciclev10000323m.g, Ciclev10000327m.g, Ciclev10000328m.g, Ciclev10000331m.g, Ciclev10000334m.g,
Ciclev10000337m.g, Ciclev10000338m.g, Ciclev10000339m.g, Ciclev10000341m.g, Ciclev10000342m.g, Ciclev10000343m.g, Ciclev10000345m.g, Ciclev10000349m.g, Ciclev10000352m.g, Ciclev10000356m.g, Ciclev10000359m.g, Ciclev10000387m.g, Ciclev10000392m.g, Ciclev10000394m.g, Ciclev10000407m.g, Ciclev10000417m.g, Ciclev10000420m.g, Ciclev10000426m.g, Ciclev10000433m.g, Ciclev10000434m.g, Ciclev10000437m.g, Ciclev10000450m.g, Ciclev10000457m.g, Ciclev10000459m.g, Ciclev10000461m.g,
Ciclev10000465m.g, Ciclev10000469m.g, Ciclev10000480m.g, Ciclev10000481m.g, Ciclev10000482m.g, Ciclev10000491m.g, Ciclev10000513m.g, Ciclev10000528m.g, Ciclev10000538m.g, Ciclev10000539m.g, Ciclev10000541m.g, Ciclev10000549m.g, Ciclev10000558m.g, Ciclev10000566m.g, Ciclev10000570m.g, Ciclev10000577m.g, Ciclev10000585m.g, Ciclev10000587m.g, Ciclev10000597m.g, Ciclev10000599m.g, Ciclev10000602m.g, Ciclev10000608m.g, Ciclev10000610m.g, Ciclev10000614m.g, Ciclev10000622m.g,
Ciclev10000624m.g, Ciclev10000625m.g, Ciclev10000635m.g, Ciclev10000637m.g, Ciclev10000638m.g, Ciclev10000643m.g, Ciclev10000651m.g, Ciclev10000652m.g, Ciclev10000659m.g, Ciclev10000680m.g, Ciclev10000682m.g, Ciclev10000691m.g, Ciclev10000693m.g, Ciclev10000698m.g, Ciclev10000702m.g, Ciclev10000705m.g, Ciclev10000713m.g, Ciclev10000716m.g, Ciclev10000720m.g, Ciclev10000722m.g, Ciclev10000725m.g, Ciclev10000728m.g, Ciclev10000745m.g, Ciclev10000747m.g, Ciclev10000750m.g,
Ciclev10000751m.g, Ciclev10000756m.g, Ciclev10000758m.g, Ciclev10000760m.g, Ciclev10000761m.g, Ciclev10000762m.g, Ciclev10000767m.g, Ciclev10000771m.g, Ciclev10000781m.g, Ciclev10000782m.g, Ciclev10000783m.g, Ciclev10000795m.g, Ciclev10000798m.g, Ciclev10000808m.g, Ciclev10000816m.g, Ciclev10000819m.g, Ciclev10000821m.g, Ciclev10000839m.g, Ciclev10000841m.g, Ciclev10000843m.g, Ciclev10000850m.g, Ciclev10000855m.g, Ciclev10000869m.g, Ciclev10000871m.g, Ciclev10000876m.g,
Ciclev10000885m.g, Ciclev10000889m.g, Ciclev10000905m.g, Ciclev10000906m.g, Ciclev10000918m.g, Ciclev10000921m.g, Ciclev10000925m.g, Ciclev10000927m.g, Ciclev10000931m.g, Ciclev10000932m.g, Ciclev10000934m.g, Ciclev10000940m.g, Ciclev10000941m.g, Ciclev10000949m.g, Ciclev10000950m.g, Ciclev10000964m.g, Ciclev10000968m.g, Ciclev10000975m.g, Ciclev10000976m.g, Ciclev10000981m.g, Ciclev10000983m.g, Ciclev10000986m.g, Ciclev10000991m.g, Ciclev10000992m.g, Ciclev10000996m.g,
Ciclev10001014m.g, Ciclev10001016m.g, Ciclev10001017m.g, Ciclev10001022m.g, Ciclev10001047m.g, Ciclev10001056m.g, Ciclev10001059m.g, Ciclev10001062m.g, Ciclev10001069m.g, Ciclev10001070m.g, Ciclev10001076m.g, Ciclev10001087m.g, Ciclev10001088m.g, Ciclev10001100m.g, Ciclev10001108m.g, Ciclev10001115m.g, Ciclev10001121m.g, Ciclev10001139m.g, Ciclev10001140m.g, Ciclev10001143m.g, Ciclev10001148m.g, Ciclev10001154m.g, Ciclev10001165m.g, Ciclev10001166m.g, Ciclev10001170m.g,
Ciclev10001177m.g, Ciclev10001182m.g, Ciclev10001183m.g, Ciclev10001187m.g, Ciclev10001195m.g, Ciclev10001200m.g, Ciclev10001207m.g, Ciclev10001212m.g, Ciclev10001214m.g, Ciclev10001215m.g, Ciclev10001225m.g, Ciclev10001248m.g, Ciclev10001249m.g, Ciclev10001250m.g, Ciclev10001261m.g, Ciclev10001262m.g, Ciclev10001264m.g, Ciclev10001266m.g, Ciclev10001270m.g, Ciclev10001277m.g, Ciclev10001290m.g, Ciclev10001291m.g, Ciclev10001292m.g, Ciclev10001295m.g, Ciclev10001298m.g,
Ciclev10001303m.g, Ciclev10001314m.g, Ciclev10001322m.g, Ciclev10001327m.g, Ciclev10001336m.g, Ciclev10001347m.g, Ciclev10001348m.g, Ciclev10001350m.g, Ciclev10001354m.g, Ciclev10001373m.g, Ciclev10001378m.g, Ciclev10001390m.g, Ciclev10001393m.g, Ciclev10001394m.g, Ciclev10001400m.g, Ciclev10001403m.g, Ciclev10001409m.g, Ciclev10001419m.g, Ciclev10001423m.g, Ciclev10001426m.g, Ciclev10001438m.g, Ciclev10001440m.g, Ciclev10001446m.g, Ciclev10001456m.g, Ciclev10001460m.g,
Ciclev10001464m.g, Ciclev10001467m.g, Ciclev10001478m.g, Ciclev10001480m.g, Ciclev10001482m.g, Ciclev10001491m.g, Ciclev10001493m.g, Ciclev10001508m.g, Ciclev10001513m.g, Ciclev10001515m.g, Ciclev10001527m.g, Ciclev10001569m.g, Ciclev10001596m.g, Ciclev10001597m.g, Ciclev10001599m.g, Ciclev10001620m.g, Ciclev10001623m.g, Ciclev10001625m.g, Ciclev10001634m.g, Ciclev10001636m.g, Ciclev10001639m.g, Ciclev10001640m.g, Ciclev10001653m.g, Ciclev10001672m.g, Ciclev10001676m.g,
Ciclev10001679m.g, Ciclev10001683m.g, Ciclev10001685m.g, Ciclev10001687m.g, Ciclev10001694m.g, Ciclev10001702m.g, Ciclev10001706m.g, Ciclev10001708m.g, Ciclev10001713m.g, Ciclev10001720m.g, Ciclev10001730m.g, Ciclev10001735m.g, Ciclev10001737m.g, Ciclev10001739m.g, Ciclev10001740m.g, Ciclev10001741m.g, Ciclev10001756m.g, Ciclev10001759m.g, Ciclev10001773m.g, Ciclev10001779m.g, Ciclev10001805m.g, Ciclev10001810m.g, Ciclev10001816m.g, Ciclev10001824m.g, Ciclev10001832m.g,
Ciclev10001847m.g, Ciclev10001849m.g, Ciclev10001852m.g, Ciclev10001857m.g, Ciclev10001863m.g, Ciclev10001869m.g, Ciclev10001886m.g, Ciclev10001893m.g, Ciclev10001906m.g, Ciclev10001909m.g, Ciclev10001913m.g, Ciclev10001914m.g, Ciclev10001927m.g, Ciclev10001938m.g, Ciclev10001939m.g, Ciclev10001948m.g, Ciclev10001952m.g, Ciclev10001965m.g, Ciclev10001967m.g, Ciclev10001968m.g, Ciclev10001980m.g, Ciclev10001989m.g, Ciclev10001990m.g, Ciclev10001992m.g, Ciclev10001997m.g,
Ciclev10002003m.g, Ciclev10002010m.g, Ciclev10002025m.g, Ciclev10002035m.g, Ciclev10002036m.g, Ciclev10002048m.g, Ciclev10002052m.g, Ciclev10002068m.g, Ciclev10002089m.g, Ciclev10002100m.g, Ciclev10002106m.g, Ciclev10002113m.g, Ciclev10002130m.g, Ciclev10002136m.g, Ciclev10002154m.g, Ciclev10002164m.g, Ciclev10002166m.g, Ciclev10002169m.g, Ciclev10002178m.g, Ciclev10002179m.g, Ciclev10002183m.g, Ciclev10002186m.g, Ciclev10002204m.g, Ciclev10002208m.g, Ciclev10002216m.g,
Ciclev10002233m.g, Ciclev10002251m.g, Ciclev10002254m.g, Ciclev10002260m.g, Ciclev10002265m.g, Ciclev10002268m.g, Ciclev10002270m.g, Ciclev10002288m.g, Ciclev10002297m.g, Ciclev10002300m.g, Ciclev10002301m.g, Ciclev10002302m.g, Ciclev10002312m.g, Ciclev10002337m.g, Ciclev10002342m.g, Ciclev10002348m.g, Ciclev10002355m.g, Ciclev10002365m.g, Ciclev10002366m.g, Ciclev10002367m.g, Ciclev10002376m.g, Ciclev10002388m.g, Ciclev10002391m.g, Ciclev10002392m.g, Ciclev10002394m.g,
Ciclev10002404m.g, Ciclev10002405m.g, Ciclev10002413m.g, Ciclev10002416m.g, Ciclev10002417m.g, Ciclev10002422m.g, Ciclev10002428m.g, Ciclev10002430m.g, Ciclev10002433m.g, Ciclev10002442m.g, Ciclev10002444m.g, Ciclev10002455m.g, Ciclev10002471m.g, Ciclev10002473m.g, Ciclev10002480m.g, Ciclev10002504m.g, Ciclev10002522m.g, Ciclev10002523m.g, Ciclev10002531m.g, Ciclev10002538m.g, Ciclev10002540m.g, Ciclev10002542m.g, Ciclev10002547m.g, Ciclev10002550m.g, Ciclev10002551m.g,
Ciclev10002560m.g, Ciclev10002566m.g, Ciclev10002567m.g, Ciclev10002584m.g, Ciclev10002591m.g, Ciclev10002596m.g, Ciclev10002597m.g, Ciclev10002598m.g, Ciclev10002599m.g, Ciclev10002601m.g, Ciclev10002616m.g, Ciclev10002618m.g, Ciclev10002619m.g, Ciclev10002620m.g, Ciclev10002623m.g, Ciclev10002672m.g, Ciclev10002679m.g, Ciclev10002690m.g, Ciclev10002694m.g, Ciclev10002727m.g, Ciclev10002730m.g, Ciclev10002738m.g, Ciclev10002755m.g, Ciclev10002774m.g, Ciclev10002778m.g,
Ciclev10002791m.g, Ciclev10002811m.g, Ciclev10002813m.g, Ciclev10002818m.g, Ciclev10002822m.g, Ciclev10002826m.g, Ciclev10002836m.g, Ciclev10002844m.g, Ciclev10002879m.g, Ciclev10002881m.g, Ciclev10002883m.g, Ciclev10002887m.g, Ciclev10002912m.g, Ciclev10002925m.g, Ciclev10002926m.g, Ciclev10002928m.g, Ciclev10002933m.g, Ciclev10002948m.g, Ciclev10002950m.g, Ciclev10002961m.g, Ciclev10002971m.g, Ciclev10002989m.g, Ciclev10002991m.g, Ciclev10002998m.g, Ciclev10003008m.g,
Ciclev10003017m.g, Ciclev10003021m.g, Ciclev10003037m.g, Ciclev10003038m.g, Ciclev10003039m.g, Ciclev10003049m.g, Ciclev10003065m.g, Ciclev10003071m.g, Ciclev10003102m.g, Ciclev10003112m.g, Ciclev10003113m.g, Ciclev10003114m.g, Ciclev10003120m.g, Ciclev10003121m.g, Ciclev10003124m.g, Ciclev10003129m.g, Ciclev10003130m.g, Ciclev10003131m.g, Ciclev10003132m.g, Ciclev10003134m.g, Ciclev10003142m.g, Ciclev10003156m.g, Ciclev10003159m.g, Ciclev10003164m.g, Ciclev10003176m.g,
Ciclev10003179m.g, Ciclev10003180m.g, Ciclev10003187m.g, Ciclev10003189m.g, Ciclev10003191m.g, Ciclev10003202m.g, Ciclev10003213m.g, Ciclev10003220m.g, Ciclev10003221m.g, Ciclev10003228m.g, Ciclev10003230m.g, Ciclev10003236m.g, Ciclev10003237m.g, Ciclev10003247m.g, Ciclev10003249m.g, Ciclev10003253m.g, Ciclev10003265m.g, Ciclev10003267m.g, Ciclev10003273m.g, Ciclev10003276m.g, Ciclev10003283m.g, Ciclev10003298m.g, Ciclev10003306m.g, Ciclev10003313m.g, Ciclev10003315m.g,
Ciclev10003327m.g, Ciclev10003329m.g, Ciclev10003330m.g, Ciclev10003333m.g, Ciclev10003334m.g, Ciclev10003336m.g, Ciclev10003337m.g, Ciclev10003339m.g, Ciclev10003342m.g, Ciclev10003364m.g, Ciclev10003368m.g, Ciclev10003377m.g, Ciclev10003381m.g, Ciclev10003388m.g, Ciclev10003390m.g, Ciclev10003397m.g, Ciclev10003400m.g, Ciclev10003411m.g, Ciclev10003412m.g, Ciclev10003413m.g, Ciclev10003414m.g, Ciclev10003415m.g, Ciclev10003416m.g, Ciclev10003419m.g, Ciclev10003425m.g,
Ciclev10003430m.g, Ciclev10003432m.g, Ciclev10003444m.g, Ciclev10003448m.g, Ciclev10003453m.g, Ciclev10003455m.g, Ciclev10003458m.g, Ciclev10003459m.g, Ciclev10003474m.g, Ciclev10003475m.g, Ciclev10003477m.g, Ciclev10003478m.g, Ciclev10003480m.g, Ciclev10003482m.g, Ciclev10003484m.g, Ciclev10003489m.g, Ciclev10003495m.g, Ciclev10003505m.g, Ciclev10003507m.g, Ciclev10003522m.g, Ciclev10003523m.g, Ciclev10003525m.g, Ciclev10003527m.g, Ciclev10003528m.g, Ciclev10003530m.g,
Ciclev10003531m.g, Ciclev10003535m.g, Ciclev10003538m.g, Ciclev10003541m.g, Ciclev10003544m.g, Ciclev10003546m.g, Ciclev10003552m.g, Ciclev10003562m.g, Ciclev10003563m.g, Ciclev10003568m.g, Ciclev10003570m.g, Ciclev10003583m.g, Ciclev10003586m.g, Ciclev10003591m.g, Ciclev10003592m.g, Ciclev10003602m.g, Ciclev10003606m.g, Ciclev10003612m.g, Ciclev10003619m.g, Ciclev10003621m.g, Ciclev10003627m.g, Ciclev10003628m.g, Ciclev10003633m.g, Ciclev10003640m.g, Ciclev10003641m.g,
Ciclev10003644m.g, Ciclev10003646m.g, Ciclev10003649m.g, Ciclev10003656m.g, Ciclev10003660m.g, Ciclev10003662m.g, Ciclev10003665m.g, Ciclev10003666m.g, Ciclev10003667m.g, Ciclev10003670m.g, Ciclev10003674m.g, Ciclev10003685m.g, Ciclev10003693m.g, Ciclev10003695m.g, Ciclev10003698m.g, Ciclev10003700m.g, Ciclev10003702m.g, Ciclev10003709m.g, Ciclev10003710m.g, Ciclev10003715m.g, Ciclev10003718m.g, Ciclev10003721m.g, Ciclev10003737m.g, Ciclev10003738m.g, Ciclev10003742m.g,
Ciclev10003744m.g, Ciclev10003746m.g, Ciclev10003748m.g, Ciclev10003752m.g, Ciclev10003753m.g, Ciclev10003762m.g, Ciclev10003765m.g, Ciclev10003769m.g, Ciclev10003771m.g, Ciclev10003776m.g, Ciclev10003784m.g, Ciclev10003785m.g, Ciclev10003789m.g, Ciclev10003805m.g, Ciclev10003808m.g, Ciclev10003812m.g, Ciclev10003815m.g, Ciclev10003829m.g, Ciclev10003830m.g, Ciclev10003840m.g, Ciclev10003841m.g, Ciclev10003847m.g, Ciclev10003869m.g, Ciclev10003879m.g, Ciclev10003882m.g,
Ciclev10003890m.g, Ciclev10003891m.g, Ciclev10003893m.g, Ciclev10003896m.g, Ciclev10003902m.g, Ciclev10003912m.g, Ciclev10003918m.g, Ciclev10003920m.g, Ciclev10003928m.g, Ciclev10003929m.g, Ciclev10003933m.g, Ciclev10003938m.g, Ciclev10003941m.g, Ciclev10003942m.g, Ciclev10003943m.g, Ciclev10003944m.g, Ciclev10003946m.g, Ciclev10003954m.g, Ciclev10003959m.g, Ciclev10003962m.g, Ciclev10003972m.g, Ciclev10003980m.g, Ciclev10003984m.g, Ciclev10003991m.g, Ciclev10003996m.g,
Ciclev10004000m.g, Ciclev10004001m.g, Ciclev10004003m.g, Ciclev10004007m.g, Ciclev10004012m.g, Ciclev10004014m.g, Ciclev10004021m.g, Ciclev10004027m.g, Ciclev10004033m.g, Ciclev10004036m.g, Ciclev10004037m.g, Ciclev10004041m.g, Ciclev10004045m.g, Ciclev10004046m.g, Ciclev10004047m.g, Ciclev10004049m.g, Ciclev10004050m.g, Ciclev10004054m.g, Ciclev10004055m.g, Ciclev10004060m.g, Ciclev10004062m.g, Ciclev10004064m.g, Ciclev10004065m.g, Ciclev10004071m.g, Ciclev10004082m.g,
Ciclev10004085m.g, Ciclev10004101m.g, Ciclev10004103m.g, Ciclev10004104m.g, Ciclev10004105m.g, Ciclev10004106m.g, Ciclev10004120m.g, Ciclev10004124m.g, Ciclev10004125m.g, Ciclev10004128m.g, Ciclev10004129m.g, Ciclev10004130m.g, Ciclev10004131m.g, Ciclev10004133m.g, Ciclev10004135m.g, Ciclev10004136m.g, Ciclev10004137m.g, Ciclev10004139m.g, Ciclev10004144m.g, Ciclev10004145m.g, Ciclev10004149m.g, Ciclev10004154m.g, Ciclev10004155m.g, Ciclev10004156m.g, Ciclev10004166m.g,
Ciclev10004168m.g, Ciclev10004169m.g, Ciclev10004178m.g, Ciclev10004179m.g, Ciclev10004181m.g, Ciclev10004184m.g, Ciclev10004185m.g, Ciclev10004189m.g, Ciclev10004190m.g, Ciclev10004191m.g, Ciclev10004192m.g, Ciclev10004196m.g, Ciclev10004197m.g, Ciclev10004202m.g, Ciclev10004204m.g, Ciclev10004207m.g, Ciclev10004210m.g, Ciclev10004215m.g, Ciclev10004216m.g, Ciclev10004221m.g, Ciclev10004224m.g, Ciclev10004227m.g, Ciclev10004232m.g, Ciclev10004234m.g, Ciclev10004235m.g,
Ciclev10004238m.g, Ciclev10004239m.g, Ciclev10004254m.g, Ciclev10004255m.g, Ciclev10004259m.g, Ciclev10004260m.g, Ciclev10004264m.g, Ciclev10004269m.g, Ciclev10004273m.g, Ciclev10004275m.g, Ciclev10004281m.g, Ciclev10004283m.g, Ciclev10004290m.g, Ciclev10004293m.g, Ciclev10004295m.g, Ciclev10004297m.g, Ciclev10004299m.g, Ciclev10004300m.g, Ciclev10004319m.g, Ciclev10004329m.g, Ciclev10004333m.g, Ciclev10004340m.g, Ciclev10004349m.g, Ciclev10004353m.g, Ciclev10004362m.g,
Ciclev10004372m.g, Ciclev10004375m.g, Ciclev10004381m.g, Ciclev10004385m.g, Ciclev10004387m.g, Ciclev10004389m.g, Ciclev10004390m.g, Ciclev10004402m.g, Ciclev10004407m.g, Ciclev10004410m.g, Ciclev10004418m.g, Ciclev10004419m.g, Ciclev10004422m.g, Ciclev10004423m.g, Ciclev10004430m.g, Ciclev10004434m.g, Ciclev10004440m.g, Ciclev10004445m.g, Ciclev10004452m.g, Ciclev10004462m.g, Ciclev10004463m.g, Ciclev10004467m.g, Ciclev10004478m.g, Ciclev10004480m.g, Ciclev10004485m.g,
Ciclev10004486m.g, Ciclev10004511m.g, Ciclev10004520m.g, Ciclev10004523m.g, Ciclev10004527m.g, Ciclev10004533m.g, Ciclev10004535m.g, Ciclev10004539m.g, Ciclev10004543m.g, Ciclev10004550m.g, Ciclev10004556m.g, Ciclev10004584m.g, Ciclev10004592m.g, Ciclev10004595m.g, Ciclev10004597m.g, Ciclev10004604m.g, Ciclev10004605m.g, Ciclev10004606m.g, Ciclev10004613m.g, Ciclev10004626m.g, Ciclev10004635m.g, Ciclev10004642m.g, Ciclev10004645m.g, Ciclev10004647m.g, Ciclev10004648m.g,
Ciclev10004653m.g, Ciclev10004656m.g, Ciclev10004676m.g, Ciclev10004677m.g, Ciclev10004678m.g, Ciclev10004687m.g, Ciclev10004692m.g, Ciclev10004702m.g, Ciclev10004704m.g, Ciclev10004707m.g, Ciclev10004724m.g, Ciclev10004728m.g, Ciclev10004742m.g, Ciclev10004753m.g, Ciclev10004755m.g, Ciclev10004756m.g, Ciclev10004776m.g, Ciclev10004783m.g, Ciclev10004784m.g, Ciclev10004788m.g, Ciclev10004795m.g, Ciclev10004798m.g, Ciclev10004804m.g, Ciclev10004806m.g, Ciclev10004807m.g,
Ciclev10004812m.g, Ciclev10004821m.g, Ciclev10004836m.g, Ciclev10004844m.g, Ciclev10004852m.g, Ciclev10004853m.g, Ciclev10004856m.g, Ciclev10004862m.g, Ciclev10004863m.g, Ciclev10004866m.g, Ciclev10004874m.g, Ciclev10004876m.g, Ciclev10004877m.g, Ciclev10004887m.g, Ciclev10004902m.g, Ciclev10004908m.g, Ciclev10004909m.g, Ciclev10004918m.g, Ciclev10004925m.g, Ciclev10004940m.g, Ciclev10004942m.g, Ciclev10004945m.g, Ciclev10004964m.g, Ciclev10004970m.g, Ciclev10004985m.g,
Ciclev10004986m.g, Ciclev10004987m.g, Ciclev10004996m.g, Ciclev10005003m.g, Ciclev10005013m.g, Ciclev10005024m.g, Ciclev10005029m.g, Ciclev10005031m.g, Ciclev10005032m.g, Ciclev10005034m.g, Ciclev10005039m.g, Ciclev10005042m.g, Ciclev10005057m.g, Ciclev10005060m.g, Ciclev10005065m.g, Ciclev10005071m.g, Ciclev10005086m.g, Ciclev10005087m.g, Ciclev10005095m.g, Ciclev10005119m.g, Ciclev10005129m.g, Ciclev10005134m.g, Ciclev10005137m.g, Ciclev10005147m.g, Ciclev10005151m.g,
Ciclev10005157m.g, Ciclev10005170m.g, Ciclev10005185m.g, Ciclev10005186m.g, Ciclev10005189m.g, Ciclev10005192m.g, Ciclev10005197m.g, Ciclev10005198m.g, Ciclev10005208m.g, Ciclev10005219m.g, Ciclev10005221m.g, Ciclev10005225m.g, Ciclev10005234m.g, Ciclev10005237m.g, Ciclev10005241m.g, Ciclev10005242m.g, Ciclev10005243m.g, Ciclev10005244m.g, Ciclev10005245m.g, Ciclev10005247m.g, Ciclev10005278m.g, Ciclev10005281m.g, Ciclev10005284m.g, Ciclev10005301m.g, Ciclev10005303m.g,
Ciclev10005311m.g, Ciclev10005318m.g, Ciclev10005329m.g, Ciclev10005341m.g, Ciclev10005347m.g, Ciclev10005356m.g, Ciclev10005358m.g, Ciclev10005360m.g, Ciclev10005366m.g, Ciclev10005385m.g, Ciclev10005387m.g, Ciclev10005403m.g, Ciclev10005408m.g, Ciclev10005417m.g, Ciclev10005428m.g, Ciclev10005441m.g, Ciclev10005443m.g, Ciclev10005448m.g, Ciclev10005451m.g, Ciclev10005452m.g, Ciclev10005454m.g, Ciclev10005461m.g, Ciclev10005466m.g, Ciclev10005478m.g, Ciclev10005479m.g,
Ciclev10005481m.g, Ciclev10005496m.g, Ciclev10005512m.g, Ciclev10005530m.g, Ciclev10005535m.g, Ciclev10005544m.g, Ciclev10005549m.g, Ciclev10005557m.g, Ciclev10005562m.g, Ciclev10005569m.g, Ciclev10005580m.g, Ciclev10005587m.g, Ciclev10005589m.g, Ciclev10005594m.g, Ciclev10005596m.g, Ciclev10005603m.g, Ciclev10005607m.g, Ciclev10005609m.g, Ciclev10005610m.g, Ciclev10005618m.g, Ciclev10005633m.g, Ciclev10005637m.g, Ciclev10005649m.g, Ciclev10005652m.g, Ciclev10005665m.g,
Ciclev10005675m.g, Ciclev10005680m.g, Ciclev10005687m.g, Ciclev10005698m.g, Ciclev10005740m.g, Ciclev10005747m.g, Ciclev10005753m.g, Ciclev10005789m.g, Ciclev10005793m.g, Ciclev10005823m.g, Ciclev10005824m.g, Ciclev10005830m.g, Ciclev10005844m.g, Ciclev10005849m.g, Ciclev10005865m.g, Ciclev10005872m.g, Ciclev10005879m.g, Ciclev10005883m.g, Ciclev10005892m.g, Ciclev10005894m.g, Ciclev10005899m.g, Ciclev10005901m.g, Ciclev10005909m.g, Ciclev10005916m.g, Ciclev10005920m.g,
Ciclev10005922m.g, Ciclev10005924m.g, Ciclev10005926m.g, Ciclev10005935m.g, Ciclev10005943m.g, Ciclev10005946m.g, Ciclev10005947m.g, Ciclev10005954m.g, Ciclev10005970m.g, Ciclev10005986m.g, Ciclev10006005m.g, Ciclev10006006m.g, Ciclev10006007m.g, Ciclev10006012m.g, Ciclev10006030m.g, Ciclev10006032m.g, Ciclev10006054m.g, Ciclev10006063m.g, Ciclev10006071m.g, Ciclev10006081m.g, Ciclev10006088m.g, Ciclev10006096m.g, Ciclev10006100m.g, Ciclev10006117m.g, Ciclev10006128m.g,
Ciclev10006132m.g, Ciclev10006136m.g, Ciclev10006143m.g, Ciclev10006151m.g, Ciclev10006154m.g, Ciclev10006161m.g, Ciclev10006168m.g, Ciclev10006174m.g, Ciclev10006176m.g, Ciclev10006195m.g, Ciclev10006202m.g, Ciclev10006203m.g, Ciclev10006209m.g, Ciclev10006217m.g, Ciclev10006219m.g, Ciclev10006222m.g, Ciclev10006223m.g, Ciclev10006230m.g, Ciclev10006231m.g, Ciclev10006243m.g, Ciclev10006261m.g, Ciclev10006265m.g, Ciclev10006275m.g, Ciclev10006282m.g, Ciclev10006290m.g,
Ciclev10006291m.g, Ciclev10006296m.g, Ciclev10006302m.g, Ciclev10006304m.g, Ciclev10006306m.g, Ciclev10006321m.g, Ciclev10006325m.g, Ciclev10006335m.g, Ciclev10006339m.g, Ciclev10006340m.g, Ciclev10006346m.g, Ciclev10006360m.g, Ciclev10006387m.g, Ciclev10006399m.g, Ciclev10006414m.g, Ciclev10006416m.g, Ciclev10006437m.g, Ciclev10006444m.g, Ciclev10006446m.g, Ciclev10006450m.g, Ciclev10006458m.g, Ciclev10006470m.g, Ciclev10006477m.g, Ciclev10006483m.g, Ciclev10006487m.g,
Ciclev10006491m.g, Ciclev10006493m.g, Ciclev10006494m.g, Ciclev10006500m.g, Ciclev10006503m.g, Ciclev10006524m.g, Ciclev10006536m.g, Ciclev10006537m.g, Ciclev10006540m.g, Ciclev10006541m.g, Ciclev10006544m.g, Ciclev10006545m.g, Ciclev10006578m.g, Ciclev10006590m.g, Ciclev10006603m.g, Ciclev10006606m.g, Ciclev10006614m.g, Ciclev10006615m.g, Ciclev10006632m.g, Ciclev10006635m.g, Ciclev10006638m.g, Ciclev10006639m.g, Ciclev10006652m.g, Ciclev10006654m.g, Ciclev10006670m.g,
Ciclev10006672m.g, Ciclev10006677m.g, Ciclev10006682m.g, Ciclev10006683m.g, Ciclev10006686m.g, Ciclev10006689m.g, Ciclev10006690m.g, Ciclev10006691m.g, Ciclev10006699m.g, Ciclev10006708m.g, Ciclev10006721m.g, Ciclev10006725m.g, Ciclev10006727m.g, Ciclev10006736m.g, Ciclev10006741m.g, Ciclev10006745m.g, Ciclev10006749m.g, Ciclev10006751m.g, Ciclev10006752m.g, Ciclev10006754m.g, Ciclev10006764m.g, Ciclev10006783m.g, Ciclev10006784m.g, Ciclev10006785m.g, Ciclev10006798m.g,
Ciclev10006804m.g, Ciclev10006807m.g, Ciclev10006812m.g, Ciclev10006822m.g, Ciclev10006828m.g, Ciclev10006829m.g, Ciclev10006838m.g, Ciclev10006842m.g, Ciclev10006845m.g, Ciclev10006849m.g, Ciclev10006850m.g, Ciclev10006861m.g, Ciclev10006864m.g, Ciclev10006866m.g, Ciclev10006872m.g, Ciclev10006873m.g, Ciclev10006902m.g, Ciclev10006914m.g, Ciclev10006919m.g, Ciclev10006926m.g, Ciclev10006929m.g, Ciclev10006931m.g, Ciclev10006945m.g, Ciclev10006949m.g, Ciclev10006951m.g,
Ciclev10006977m.g, Ciclev10006980m.g, Ciclev10006987m.g, Ciclev10006997m.g, Ciclev10007010m.g, Ciclev10007015m.g, Ciclev10007018m.g, Ciclev10007042m.g, Ciclev10007044m.g, Ciclev10007045m.g, Ciclev10007049m.g, Ciclev10007050m.g, Ciclev10007059m.g, Ciclev10007060m.g, Ciclev10007064m.g, Ciclev10007065m.g, Ciclev10007066m.g, Ciclev10007067m.g, Ciclev10007076m.g, Ciclev10007085m.g, Ciclev10007086m.g, Ciclev10007098m.g, Ciclev10007099m.g, Ciclev10007100m.g, Ciclev10007102m.g,
Ciclev10007104m.g, Ciclev10007126m.g, Ciclev10007127m.g, Ciclev10007131m.g, Ciclev10007137m.g, Ciclev10007149m.g, Ciclev10007150m.g, Ciclev10007166m.g, Ciclev10007168m.g, Ciclev10007172m.g, Ciclev10007177m.g, Ciclev10007181m.g, Ciclev10007184m.g, Ciclev10007187m.g, Ciclev10007188m.g, Ciclev10007189m.g, Ciclev10007191m.g, Ciclev10007195m.g, Ciclev10007198m.g, Ciclev10007200m.g, Ciclev10007202m.g, Ciclev10007207m.g, Ciclev10007208m.g, Ciclev10007212m.g, Ciclev10007219m.g,
Ciclev10007227m.g, Ciclev10007238m.g, Ciclev10007239m.g, Ciclev10007243m.g, Ciclev10007245m.g, Ciclev10007249m.g, Ciclev10007250m.g, Ciclev10007254m.g, Ciclev10007259m.g, Ciclev10007261m.g, Ciclev10007267m.g, Ciclev10007268m.g, Ciclev10007269m.g, Ciclev10007271m.g, Ciclev10007273m.g, Ciclev10007276m.g, Ciclev10007280m.g, Ciclev10007284m.g, Ciclev10007286m.g, Ciclev10007287m.g, Ciclev10007289m.g, Ciclev10007292m.g, Ciclev10007293m.g, Ciclev10007296m.g, Ciclev10007298m.g,
Ciclev10007305m.g, Ciclev10007308m.g, Ciclev10007310m.g, Ciclev10007311m.g, Ciclev10007312m.g, Ciclev10007314m.g, Ciclev10007317m.g, Ciclev10007328m.g, Ciclev10007333m.g, Ciclev10007337m.g, Ciclev10007338m.g, Ciclev10007347m.g, Ciclev10007354m.g, Ciclev10007360m.g, Ciclev10007365m.g, Ciclev10007366m.g, Ciclev10007369m.g, Ciclev10007374m.g, Ciclev10007375m.g, Ciclev10007384m.g, Ciclev10007387m.g, Ciclev10007389m.g, Ciclev10007390m.g, Ciclev10007391m.g, Ciclev10007395m.g,
Ciclev10007396m.g, Ciclev10007397m.g, Ciclev10007398m.g, Ciclev10007404m.g, Ciclev10007412m.g, Ciclev10007413m.g, Ciclev10007418m.g, Ciclev10007423m.g, Ciclev10007425m.g, Ciclev10007427m.g, Ciclev10007429m.g, Ciclev10007435m.g, Ciclev10007457m.g, Ciclev10007458m.g, Ciclev10007467m.g, Ciclev10007470m.g, Ciclev10007483m.g, Ciclev10007494m.g, Ciclev10007497m.g, Ciclev10007503m.g, Ciclev10007504m.g, Ciclev10007505m.g, Ciclev10007513m.g, Ciclev10007519m.g, Ciclev10007521m.g,
Ciclev10007522m.g, Ciclev10007530m.g, Ciclev10007533m.g, Ciclev10007536m.g, Ciclev10007544m.g, Ciclev10007552m.g, Ciclev10007554m.g, Ciclev10007557m.g, Ciclev10007562m.g, Ciclev10007564m.g, Ciclev10007569m.g, Ciclev10007570m.g, Ciclev10007571m.g, Ciclev10007576m.g, Ciclev10007581m.g, Ciclev10007586m.g, Ciclev10007587m.g, Ciclev10007588m.g, Ciclev10007591m.g, Ciclev10007594m.g, Ciclev10007595m.g, Ciclev10007596m.g, Ciclev10007597m.g, Ciclev10007603m.g, Ciclev10007621m.g,
Ciclev10007631m.g, Ciclev10007633m.g, Ciclev10007634m.g, Ciclev10007637m.g, Ciclev10007643m.g, Ciclev10007644m.g, Ciclev10007654m.g, Ciclev10007656m.g, Ciclev10007658m.g, Ciclev10007663m.g, Ciclev10007670m.g, Ciclev10007675m.g, Ciclev10007676m.g, Ciclev10007682m.g, Ciclev10007683m.g, Ciclev10007688m.g, Ciclev10007698m.g, Ciclev10007699m.g, Ciclev10007700m.g, Ciclev10007701m.g, Ciclev10007708m.g, Ciclev10007716m.g, Ciclev10007718m.g, Ciclev10007723m.g, Ciclev10007727m.g,
Ciclev10007732m.g, Ciclev10007734m.g, Ciclev10007736m.g, Ciclev10007737m.g, Ciclev10007738m.g, Ciclev10007746m.g, Ciclev10007749m.g, Ciclev10007762m.g, Ciclev10007764m.g, Ciclev10007765m.g, Ciclev10007787m.g, Ciclev10007788m.g, Ciclev10007792m.g, Ciclev10007794m.g, Ciclev10007798m.g, Ciclev10007809m.g, Ciclev10007823m.g, Ciclev10007828m.g, Ciclev10007837m.g, Ciclev10007840m.g, Ciclev10007841m.g, Ciclev10007844m.g, Ciclev10007846m.g, Ciclev10007849m.g, Ciclev10007851m.g,
Ciclev10007853m.g, Ciclev10007857m.g, Ciclev10007864m.g, Ciclev10007872m.g, Ciclev10007882m.g, Ciclev10007884m.g, Ciclev10007886m.g, Ciclev10007895m.g, Ciclev10007897m.g, Ciclev10007904m.g, Ciclev10007907m.g, Ciclev10007908m.g, Ciclev10007910m.g, Ciclev10007917m.g, Ciclev10007933m.g, Ciclev10007940m.g, Ciclev10007942m.g, Ciclev10007949m.g, Ciclev10007952m.g, Ciclev10007957m.g, Ciclev10007959m.g, Ciclev10007965m.g, Ciclev10007975m.g, Ciclev10007976m.g, Ciclev10007978m.g,
Ciclev10007988m.g, Ciclev10007989m.g, Ciclev10008002m.g, Ciclev10008006m.g, Ciclev10008009m.g, Ciclev10008010m.g, Ciclev10008014m.g, Ciclev10008017m.g, Ciclev10008025m.g, Ciclev10008030m.g, Ciclev10008034m.g, Ciclev10008038m.g, Ciclev10008040m.g, Ciclev10008048m.g, Ciclev10008049m.g, Ciclev10008053m.g, Ciclev10008068m.g, Ciclev10008075m.g, Ciclev10008077m.g, Ciclev10008080m.g, Ciclev10008090m.g, Ciclev10008096m.g, Ciclev10008098m.g, Ciclev10008104m.g, Ciclev10008106m.g,
Ciclev10008109m.g, Ciclev10008114m.g, Ciclev10008115m.g, Ciclev10008130m.g, Ciclev10008133m.g, Ciclev10008135m.g, Ciclev10008144m.g, Ciclev10008153m.g, Ciclev10008154m.g, Ciclev10008160m.g, Ciclev10008166m.g, Ciclev10008173m.g, Ciclev10008182m.g, Ciclev10008185m.g, Ciclev10008192m.g, Ciclev10008199m.g, Ciclev10008204m.g, Ciclev10008209m.g, Ciclev10008210m.g, Ciclev10008215m.g, Ciclev10008222m.g, Ciclev10008250m.g, Ciclev10008255m.g, Ciclev10008257m.g, Ciclev10008263m.g,
Ciclev10008269m.g, Ciclev10008284m.g, Ciclev10008288m.g, Ciclev10008296m.g, Ciclev10008310m.g, Ciclev10008315m.g, Ciclev10008334m.g, Ciclev10008337m.g, Ciclev10008351m.g, Ciclev10008356m.g, Ciclev10008357m.g, Ciclev10008365m.g, Ciclev10008401m.g, Ciclev10008412m.g, Ciclev10008417m.g, Ciclev10008420m.g, Ciclev10008435m.g, Ciclev10008437m.g, Ciclev10008447m.g, Ciclev10008462m.g, Ciclev10008466m.g, Ciclev10008468m.g, Ciclev10008473m.g, Ciclev10008480m.g, Ciclev10008484m.g
